Organism: Ketogulonicigenium vulgare WSH-001. Proteins placed by automatic annotation (unreviewed entries).

Sub-pathway: menaquinol from 1,4-dihydroxy-2-naphthoate
Step 2 of 2: demethylmenaquinone methyltransferase (EC 2.1.1.163); 2-methoxy-6-polyprenyl-1,4-benzoquinol methylase (EC 2.1.1.201). Genes: ubiE (KVU_1919, F9Y4E5)
  a 2-demethylmenaquinol + S-adenosyl-L-methionine = a menaquinol + S-adenosyl-L-homocysteine + H(+) [RHEA:42640]
  a 2-methoxy-6-(all-trans-polyprenyl)benzene-1,4-diol + S-adenosyl-L-methionine = a 5-methoxy-2-methyl-3-(all-trans-polyprenyl)benzene-1,4-diol + S-adenosyl-L-homocysteine + H(+) [RHEA:28286]

Pathway: menaquinone biosynthesis (quinol/quinone metabolism) in Ketogulonicigenium vulgare WSH-001.
